Organism: Marchantia polymorpha
Source: MapMan bin assignment (MapMan store resource 538)

Component Fts3/10 (1):
mapoly0007s0192

Component prohibitin (1):
mapoly0040s0040

MapMan bin: Protein homeostasis > proteolysis > metallopeptidase activities > FtsH endopeptidase activities > FtsH mitochondrial protease complexes > m-AAA protease heterodimers
Identifier: 19.4.5.8.1.2
Parent bin: Protein homeostasis > proteolysis > metallopeptidase activities > FtsH endopeptidase activities > FtsH mitochondrial protease complexes
Child terms with annotated genes: Protein homeostasis > proteolysis > metallopeptidase activities > FtsH endopeptidase activities > FtsH mitochondrial protease complexes > m-AAA protease heterodimers > component Fts3/10 (1); Protein homeostasis > proteolysis > metallopeptidase activities > FtsH endopeptidase activities > FtsH mitochondrial protease complexes > m-AAA protease heterodimers > component prohibitin (1)
